Pathway: Protein export - Legionella clemsonensis
KEGG pathway lcd03060
Organism: Legionella clemsonensis (Prokaryotes > Bacteria > other Gammaproteobacteria > Legionella)
Derived from the reference map by orthology, which does not show that the pathway is active here.
Class: Genetic Information Processing > Folding, sorting and degradation

## Genes
  clem_13350: preprotein translocase subunit SecY [K03076]
  clem_13515: preprotein translocase subunit SecE [K03073]
  secG (clem_01430): Protein-export membrane protein SecG [K03075]
  clem_10095: preprotein translocase subunit SecD [K03072]
  clem_10090: preprotein translocase subunit SecF [K03074]
  clem_10100: preprotein translocase subunit YajC [K03210]
  yidC (clem_00055): Membrane protein insertase YidC [K03217]
  clem_06740: preprotein translocase subunit SecA [K03070; EC 7.4.2.8]
  clem_12360: preprotein translocase subunit SecA [K03070; EC 7.4.2.8]
  secB (clem_11210): Protein-export protein SecB [K03071]
  ffh (clem_12975): Signal recognition particle protein [K03106; EC 3.6.5.4]
  ftsY (clem_02730): Signal recognition particle receptor FtsY [K03110]
  tatA (clem_14430): Sec-independent protein translocase protein TatA [K03116]
  clem_14435: sec-independent translocase [K03117]
  tatC (clem_00385): Sec-independent protein translocase protein TatC [K03118]
  lepB (clem_10215): Signal peptidase I [K03100; EC 3.4.21.89]
  lspA (clem_04600): Lipoprotein signal peptidase [K03101; EC 3.4.23.36]
